Phospholipid metabolism in Holdemania filiformis

Class: Lipid metabolism. Proteins placed by automatic annotation (unreviewed entries).

Member: acyl phosphate:glycerol-3-phosphate acyltransferase (EC 2.3.1.275). Genes: plsY (DWY25_02350, A0A412G5H8)
  an acyl phosphate + sn-glycerol 3-phosphate = a 1-acyl-sn-glycero-3-phosphate + phosphate [RHEA:34075]
